Pathway: 17-alpha-hydroxylase deficiency pathway
Species: Pan paniscus
Database: Rat Genome Database Pathway Ontology annotations
Description: A form of congenital hyperplasia resulting from defects in the CYP17A1 gene.
Identifier: PW:0002166
Parent terms: is a congenital adrenal hyperplasia pathway
Evidence codes: ISO sequence orthology

Genes annotated directly: ISO from SMPDB (9):
HSD11B2, HSD11B1, HSD3B2, CYP11B1, CYP11A1, CYP17A1, CYP11B2, AKR1C4, AKR1D1
